Valine, leucine and isoleucine degradation in Simiaoa sunii
Subsystem of 2763672.3 (emmamglass/ProbioticsAndWomensHealth), a genome-scale metabolic model of Simiaoa sunii. It holds 10 reactions and 4 genes.
The model file names no subsystems; reactions are grouped by the subsystem or pathway that their identifiers have in BiGG, VMH, KEGG or MetaCyc, so a group may be only a fragment of its pathway.
Identifiers like rob:CK5_02980 are KEGG genes, often of other species, which seem to stand in for this genome's matching genes.

1. Valine Transaminase, EC 2.6.1.42, 2.6.1.6
   L-Valine + 2-Oxoglutarate <-> L-Glutamate + 3-Methyl-2-oxobutanoate  (cytosol)
   Genes: rob:CK5_02980

2. Isoleucine Transaminase, EC 2.6.1.42
   L-Isoleucine + 2-Oxoglutarate <-> 3MOP + L-Glutamate  (cytosol)
   Genes: rob:CK5_02980

3. BRANCHED-CHAINAMINOTRANSFERLEU-RXN, EC 2.6.1.42, 2.6.1.6, 2.6.1.67
   L-Leucine + 2-Oxoglutarate <-> 4MOP + L-Glutamate  (cytosol)
   Genes: rob:CK5_02980

4. 3-methyl-2-oxobutanoate dehydrogenase, 4-Methyl-2-oxopentanoate transforming, EC 1.2.4.4
   TPP + H+ + 4MOP <-> 3-Methyl-1-hydroxybutyl-TPP + CO2  (cytosol)
   Genes: sta:STHERM_c19760

5. 3-methyl-2-oxobutanoate dehydrogenase, 3-Methyl-2-oxopentanoate transforming, EC 1.2.4.4
   TPP + H+ + 3MOP <-> 2-Methyl-1-hydroxybutyl-TPP + CO2  (cytosol)
   Genes: sta:STHERM_c19760

6. 3-methyl-2-oxobutanoate dehydrogenase, EC 1.2.4.4
   TPP + H+ + 3-Methyl-2-oxobutanoate <-> CO2 + 2-Methyl-1-hydroxypropyl-TPP  (cytosol)
   Genes: sta:STHERM_c19760

7. 3-methyl-2-oxobutanoate dehydrogenase, 2-Methyl-1-hydroxypropyl-ThPP transforming, EC 1.2.4.4
   2-Methyl-1-hydroxypropyl-TPP + Lipoamide <-> TPP + S-(2-Methylpropionyl)-dihydrolipoamide  (cytosol)
   Genes: sta:STHERM_c19760

8. Propionyl-Coa Carboxylase, EC 6.4.1.3
   ATP + Propionyl-CoA + H2CO3 -> D-methylmalonyl-CoA + ADP + Phosphate + H+  (cytosol)
   Genes: flu:CHH17_17300

9. Isovaleryl-Coa Dehydrogenase, EC 1.3.8.4, 1.3.99.10, 1.3.99.3
   Isovaleryl-CoA + FAD <-> Dimethylacryloyl-CoA + FADH2  (cytosol)
   Genes: boz:DBV39_08730

10. Methylglutaconyl-Coa Hydratase, EC 4.2.1.18
   HMG-CoA <-> H2O + 3-Methylglutaconyl-CoA  (cytosol)

Genes: rob:CK5_02980, sta:STHERM_c19760, flu:CHH17_17300, boz:DBV39_08730